A KEGG organism pathway
Organism: Pectobacterium peruviense (Prokaryotes > Bacteria > Enterobacteria > Pectobacterium)
The steps and any description are KEGG's general ones. This genome's genes are matched to them by orthology.

[Reaction sequence 1]
(1) Pyruvate + Thiamin diphosphate => 2-(alpha-Hydroxyethyl)thiamine diphosphate. Pyruvate + Thiamin diphosphate <=> 2-(alpha-Hydroxyethyl)thiamine diphosphate + CO2 (R00014, EC 1.2.4.1). Catalysed by pyruvate dehydrogenase E1 component: aceE (DUT67_03540).
(2) 2-(alpha-Hydroxyethyl)thiamine diphosphate + Enzyme N6-(lipoyl)lysine <=> [Dihydrolipoyllysine-residue acetyltransferase] S-acetyldihydrolipoyllysine + Thiamin diphosphate (R03270, EC 1.2.4.1). Catalysed by pyruvate dehydrogenase E1 component: aceE.
(3) [Dihydrolipoyllysine-residue acetyltransferase] S-acetyldihydrolipoyllysine <=> Acetyl-CoA + Enzyme N6-(dihydrolipoyl)lysine. Acetyl-CoA + Enzyme N6-(dihydrolipoyl)lysine <=> CoA + [Dihydrolipoyllysine-residue acetyltransferase] S-acetyldihydrolipoyllysine (R02569, EC 2.3.1.12). Catalysed by pyruvate dehydrogenase E2 component (dihydrolipoyllysine-residue acetyltransferase): aceF (DUT67_03545).
* Alternative to steps 1-3: Pyruvate => Acetyl-CoA. Pyruvate + CoA + NAD+ <=> Acetyl-CoA + CO2 + NADH + H+ (R00209, EC 1.2.1.104). Catalysed by pyruvate dehydrogenase E1 component: aceE; dihydrolipoyl dehydrogenase: lpdA (DUT67_03550); pyruvate dehydrogenase E2 component (dihydrolipoyllysine-residue acetyltransferase): aceF. Alternatively: 2 Reduced ferredoxin + Acetyl-CoA + CO2 + 2 H+ <=> 2 Oxidized ferredoxin + Pyruvate + CoA (R01196, EC 1.2.7.1). Catalysed by pyruvate-ferredoxin/flavodoxin oxidoreductase: nifJ (DUT67_07775), nifJ (DUT67_18255). Alternatively: Pyruvate + CoA + Oxidized flavodoxin <=> Acetyl-CoA + CO2 + Reduced flavodoxin (R10866, EC 1.2.8.1). Catalysed by pyruvate-ferredoxin/flavodoxin oxidoreductase: nifJ.
(4) Enzyme N6-(dihydrolipoyl)lysine <=> Enzyme N6-(lipoyl)lysine. Enzyme N6-(dihydrolipoyl)lysine + NAD+ <=> Enzyme N6-(lipoyl)lysine + NADH + H+ (R07618, EC 1.8.1.4). Catalysed by dihydrolipoyl dehydrogenase: lpdA.

[Reaction sequence 2]
(1) Acetyl-CoA <=> Acetyl phosphate. Acetyl-CoA + Orthophosphate <=> CoA + Acetyl phosphate (R00230, EC 2.3.1.8). Catalysed by phosphate acetyltransferase: pta (DUT67_07330).
(2) Acetyl phosphate <=> Acetate. ATP + Acetate <=> ADP + Acetyl phosphate (R00315, EC 2.7.2.1). Catalysed by acetate kinase: ackA (DUT67_07335).

[Reaction sequence 3]
(1) Phosphoenolpyruvate + CO2 => Oxaloacetate. Orthophosphate + Oxaloacetate <=> H2O + Phosphoenolpyruvate + CO2 (R00345, EC 4.1.1.31). Catalysed by phosphoenolpyruvate carboxylase: ppc (DUT67_21090).
(2) Oxaloacetate <=> (S)-Malate. (S)-Malate + NAD+ <=> Oxaloacetate + NADH + H+ (R00342, EC 1.1.1.37). Catalysed by malate dehydrogenase: mdh (DUT67_19000).

[Further reactions]
* (S)-Malate <=> Pyruvate + CO2. (S)-Malate + NADP+ <=> Pyruvate + CO2 + NADPH + H+ (R00216, EC 1.1.1.40). Catalysed by malate dehydrogenase (oxaloacetate-decarboxylating)(NADP+): maeB (DUT67_17980).
* Pyruvate <=> Phosphoenolpyruvate. ATP + Pyruvate + H2O <=> AMP + Phosphoenolpyruvate + Orthophosphate (R00199, EC 2.7.9.2). Catalysed by pyruvate, water dikinase: ppsA (DUT67_08790).
* Phosphoenolpyruvate => Pyruvate. ATP + Pyruvate <=> ADP + Phosphoenolpyruvate (R00200, EC 2.7.1.40). Catalysed by pyruvate kinase: pykF (DUT67_08865), pyk (DUT67_11945).
* Acetyl phosphate => Acetate. Acetyl phosphate + H2O <=> Acetate + Orthophosphate (R00317, EC 3.6.1.7). Catalysed by acylphosphatase: yccX (DUT67_08350).
* Acetyl-CoA + Formate <=> Pyruvate. Acetyl-CoA + Formate <=> CoA + Pyruvate (R00212, EC 2.3.1.54). Catalysed by formate C-acetyltransferase: pflB (DUT67_12465).
* Acetate <=> Acetyl adenylate. ATP + Acetate <=> Diphosphate + Acetyl adenylate (R00316, EC 6.2.1.1). Catalysed by acetyl-CoA synthetase: acs (DUT67_18325).
* Acetyl adenylate <=> Acetyl-CoA. Acetyl adenylate + CoA <=> AMP + Acetyl-CoA (R00236, EC 6.2.1.1). Catalysed by acetyl-CoA synthetase: acs.
* Acetyl-CoA => Acetoacetyl-CoA. 2 Acetyl-CoA <=> CoA + Acetoacetyl-CoA (R00238, EC 2.3.1.9). Catalysed by acetyl-CoA C-acetyltransferase: DUT67_15825.
* Acetyl-CoA => (R)-2-Hydroxybutane-1,2,4-tricarboxylate. Acetyl-CoA + H2O + 2-Oxoglutarate <=> (R)-2-Hydroxybutane-1,2,4-tricarboxylate + CoA (R00271, EC 2.3.3.14). Catalysed by homocitrate synthase NifV: nifV (DUT67_07840).
* Acetyl-CoA => (S)-Malate. (S)-Malate + CoA <=> Acetyl-CoA + H2O + Glyoxylate (R00472, EC 2.3.3.9). Catalysed by malate synthase: aceB (DUT67_02510).
* (S)-Malate <=> Pyruvate. (S)-Malate + NAD+ <=> Pyruvate + CO2 + NADH + H+ (R00214, EC 1.1.1.38). Catalysed by malate dehydrogenase (oxaloacetate-decarboxylating): DUT67_13475.
* Acetyl-CoA => Malonyl-CoA. ATP + Acetyl-CoA + HCO3- <=> ADP + Orthophosphate + Malonyl-CoA (R00742, EC 6.4.1.2). Catalysed by acetyl-CoA carboxylase, biotin carboxylase subunit: accC (DUT67_20635); acetyl-CoA carboxylase carboxyl transferase subunit alpha: accA (DUT67_16980); acetyl-CoA carboxylase carboxyl transferase subunit beta: accD (DUT67_07245); acetyl-CoA carboxylase biotin carboxyl carrier protein: accB (DUT67_20630).
* Acetyl-CoA => alpha-Isopropylmalate. alpha-Isopropylmalate + CoA <=> Acetyl-CoA + 3-Methyl-2-oxobutanoic acid + H2O (R01213, EC 2.3.3.13). Catalysed by 2-isopropylmalate synthase: leuA (DUT67_03335), leuA (DUT67_20645).
* Pyruvate <=> (R)-Lactate. (R)-Lactate + Quinone <=> Pyruvate + Hydroquinone (R11591, EC 1.1.5.12). Catalysed by D-lactate dehydrogenase (quinone): dld (DUT67_06615).
* (R)-Lactate <=> Pyruvate. (R)-Lactate + NAD+ <=> Pyruvate + NADH + H+ (R00704, EC 1.1.1.28). Catalysed by D-lactate dehydrogenase (quinone): dld; D-lactate dehydrogenase: DUT67_09555.
* Oxaloacetate <=> Phosphoenolpyruvate. ATP + Oxaloacetate <=> ADP + Phosphoenolpyruvate + CO2 (R00341, EC 4.1.1.49). Catalysed by phosphoenolpyruvate carboxykinase (ATP): pckA (DUT67_01910).
* Phosphoenolpyruvate => Pyruvate. Nucleoside triphosphate + Pyruvate <=> NDP + Phosphoenolpyruvate (R02320, EC 2.7.1.40). Catalysed by pyruvate kinase: pykF, pyk.
* (S)-Malate <=> Fumarate. (S)-Malate <=> Fumarate + H2O (R01082, EC 4.2.1.2). Catalysed by fumarate hydratase, class I: fumA (DUT67_17820); fumarate hydratase, class II: fumC (DUT67_10860).
* Fumarate => Succinate. Quinone + Succinate <=> Hydroquinone + Fumarate (R02164, EC 1.3.5.1). Catalysed by succinate dehydrogenase flavoprotein subunit: frdA (DUT67_02620); succinate dehydrogenase iron-sulfur subunit: DUT67_02615; succinate dehydrogenase subunit C: frdC (DUT67_02610); succinate dehydrogenase subunit D: frdD (DUT67_02605).
* (S)-Malate <=> Oxaloacetate. (S)-Malate + FAD <=> Oxaloacetate + FADH2 (R01257, EC 1.1.5.4). Catalysed by malate dehydrogenase (quinone): mqo (DUT67_07115).
* (S)-Lactate => Pyruvate. (S)-Lactate + 2 Ferricytochrome c <=> Pyruvate + 2 Ferrocytochrome c + 2 H+ (R00196, EC 1.1.2.3). Catalysed by L-lactate dehydrogenase (cytochrome): lldD (DUT67_21400).
* Ethanol <=> Acetaldehyde. Ethanol + NADP+ <=> Acetaldehyde + NADPH + H+ (R00746, EC 1.1.1.2). Catalysed by alcohol/geraniol dehydrogenase (NADP+): DUT67_06525; alcohol dehydrogenase (NADP+): DUT67_02725.
* Acetaldehyde <=> Acetyl-CoA. Acetaldehyde + CoA + NAD+ <=> Acetyl-CoA + NADH + H+ (R00228, EC 1.2.1.10). Catalysed by acetaldehyde dehydrogenase / alcohol dehydrogenase: adhE (DUT67_11160).
* Acetaldehyde <=> Acetate. Acetaldehyde + NADP+ + H2O <=> Acetate + NADPH + H+ (R00711, EC 1.2.1.-). Catalysed by aldehyde dehydrogenase: DUT67_21520.
* Ethanol <=> Acetaldehyde. Ethanol + NAD+ <=> Acetaldehyde + NADH + H+ (R00754, EC 1.1.1.1). Catalysed by S-(hydroxymethyl)glutathione dehydrogenase / alcohol dehydrogenase: DUT67_12760; acetaldehyde dehydrogenase / alcohol dehydrogenase: adhE; alcohol dehydrogenase, propanol-preferring: adhP (DUT67_06515).
* (R)-S-Lactoylglutathione => (R)-Lactate. (R)-S-Lactoylglutathione + H2O <=> Glutathione + (R)-Lactate (R01736, EC 3.1.2.6). Catalysed by hydroxyacylglutathione hydrolase: gloB (DUT67_05710), DUT67_12195.
* Methylglyoxal => Pyruvate. Methylglyoxal + NAD+ + H2O <=> Pyruvate + NADH + H+ (R00203, EC 1.2.1.22). Catalysed by lactaldehyde dehydrogenase / glycolaldehyde dehydrogenase: aldA (DUT67_21405).
* (S)-Lactaldehyde => (S)-Lactate. (S)-Lactaldehyde + NAD+ + H2O <=> (S)-Lactate + NADH + H+ (R01446, EC 1.2.1.22). Catalysed by lactaldehyde dehydrogenase / glycolaldehyde dehydrogenase: aldA.
* (R)-S-Lactoylglutathione <=> Methylglyoxal. (R)-S-Lactoylglutathione <=> Glutathione + Methylglyoxal (R02530, EC 4.4.1.5). Catalysed by lactoylglutathione lyase: gloA (DUT67_09170), DUT67_10425.

[Other genes on the map]
* ghrB (DUT67_21595): (GenBank) glyoxylate/hydroxypyruvate reductase GhrB [K00090; EC 1.1.1.79, 1.1.1.81, 1.1.1.215]

The pathway described above: Pyruvate metabolism - Pectobacterium peruviense
KEGG pathway ppeu00620
Class: Metabolism > Carbohydrate metabolism

[Modules complete in this genome]
* Phosphate acetyltransferase-acetate kinase pathway, acetyl-CoA => acetate (M00579)
* CAM (Crassulacean acid metabolism), dark (M00168)
* Pyruvate oxidation, pyruvate => acetyl-CoA (M00307)
